Phosphatidylethanolamine biosynthesis in Fonsecaea multimorphosa CBS 102226

Class: Phospholipid metabolism. Proteins placed by automatic annotation (unreviewed entries).

Sub-pathway: phosphatidylethanolamine from CDP-diacylglycerol
Step 2 of 2: phosphatidylserine decarboxylase (EC 4.1.1.65). Genes: PSD1 (Z520_02170, A0A0D2IYA6), PSD2 (Z520_08218, A0A0D2KH49)
  a 1,2-diacyl-sn-glycero-3-phospho-L-serine + H(+) = a 1,2-diacyl-sn-glycero-3-phosphoethanolamine + CO2 [RHEA:20828]

Not placed at a step:
Other members. Genes: Z520_11328 (A0A0D2GU73), Z520_08096 (A0A0D2KI42)
